Auxin transport

Organism: Oryza glumaepatula
Source: Plant Reactome R-OGU-8868860; GO: auxin transport (GO:0060918)

Inferred computationally, by protein orthology, from the curated rice pathway; names of forms and residue numbers follow that pathway's proteins.

Part of: Hormone signaling, transport, and metabolism
Sub-pathways:
- Polar auxin transport
- Intracellular auxin transport

Members (sub-pathways included) (11): OGLUM01G32850, OGLUM01G39170, OGLUM02G26500, OGLUM05G21700, OGLUM06G24770, OGLUM07G10050, OGLUM08G05530, OGLUM08G22630, OGLUM08G25200, OGLUM09G15500, OGLUM09G19630